# Virion - Herpesvirus - Phalacrocorax carbo (great cormorant)
KEGG pathway pcao03266
Organism: Phalacrocorax carbo (great cormorant) (Eukaryotes > Animals > Birds > other Neoaves)
Derived from the reference map by orthology, which does not show that the pathway is active here.
Class: Genetic Information Processing > Information processing in viruses

[Genes]
* ITGB3 (104041447): integrin beta-3 [K06493]
* NECTIN1 (104047039): LOW QUALITY PROTEIN: nectin-1-like [K06081]
* IGF2R (104045370): cation-independent mannose-6-phosphate receptor [K06564]
